RNA processing > RNA surveillance > mRNA deadenylation-dependent decay > exoribonuclease (XRN4)
Triticum turgidum, MapMan bin assignment (PLAZA 5.0)

Identifier: 16.4.2.3
Parent bin: RNA processing > RNA surveillance > mRNA deadenylation-dependent decay

Genes assigned to this bin (2):
- TRITD5Av1G217720
- TRITD5Bv1G215090
